A KEGG organism pathway
Organism: Endozoicomonas montiporae (Prokaryotes > Bacteria > other Gammaproteobacteria > Endozoicomonas)
Projected from a reference pathway through KEGG orthologs, so not all of it need apply to this organism.

## Genes
idh1 (EZMO1_2397): isocitrate dehydrogenase [K00031; EC 1.1.1.42]
idh2 (EZMO1_3417): isocitrate dehydrogenase [K00031; EC 1.1.1.42]
spyA (EZMO1_3033): alanine-glyoxylate transaminase / serine-glyoxylate transaminase / serine-pyruvate transaminase [K00830; EC 2.6.1.44, 2.6.1.45, 2.6.1.51]
acsL1 (EZMO1_1913): long-chain-fatty-acid---CoA ligase [K01897; EC 6.2.1.3]
acsL2 (EZMO1_2824): long-chain-fatty-acid---CoA ligase [K01897; EC 6.2.1.3]
acsL3 (EZMO1_3566): long-chain-fatty-acid---CoA ligase [K01897; EC 6.2.1.3]
acsL4 (EZMO1_4246): long-chain-fatty-acid---CoA ligase [K01897; EC 6.2.1.3]
nudC (EZMO1_2585): NADH pyrophosphatase [K03426; EC 3.6.1.22]
katE (EZMO1_0953): catalase [K03781; EC 1.11.1.6]
sodF (EZMO1_3402): superoxide dismutase, Fe-Mn family [K04564; EC 1.15.1.1]
sodC (EZMO1_3686): superoxide dismutase, Cu-Zn family [K04565; EC 1.15.1.1]

Name of this pathway: Peroxisome - Endozoicomonas montiporae
KEGG pathway emp04146
Class: Cellular Processes > Transport and catabolism
